L-serine biosynthesis in Anopheles aquasalis

Class: Amino-acid biosynthesis. Proteins placed by automatic annotation (unreviewed entries).

Sub-pathway: L-serine from 3-phospho-D-glycerate
Step 2 of 3: phosphoserine transaminase (EC 2.6.1.52). Genes: T1E7S4
  O-phospho-L-serine + 2-oxoglutarate = 3-phosphooxypyruvate + L-glutamate [RHEA:14329]
  4-(phosphooxy)-L-threonine + 2-oxoglutarate = (R)-3-hydroxy-2-oxo-4-phosphooxybutanoate + L-glutamate [RHEA:16573]

Not placed at a step:
Other members. Genes: T1DQD1
